A KEGG organism pathway
Organism: Mycoplasmopsis fermentans M64 (Prokaryotes > Bacteria > Mycoplasmatota > Mycoplasmopsis)
Projected from a reference pathway through KEGG orthologs, so not all of it need apply to this organism.

[Reaction sequence 1]
(1) Acetyl-CoA <=> Acetyl phosphate. Acetyl-CoA + Orthophosphate <=> CoA + Acetyl phosphate (R00230, EC 2.3.1.8). Catalysed by phosphate acetyltransferase: pta (MfeM64YM_0194).
(2) Acetyl phosphate <=> Acetate. ATP + Acetate <=> ADP + Acetyl phosphate (R00315, EC 2.7.2.1). Catalysed by acetate kinase: ackA (MfeM64YM_0193).

Name of this pathway: Taurine and hypotaurine metabolism - Mycoplasmopsis fermentans M64
KEGG pathway mfm00430
Class: Metabolism > Metabolism of other amino acids

[Modules complete in this genome]
* Phosphate acetyltransferase-acetate kinase pathway, acetyl-CoA => acetate (M00579)
